AGORA2 Stomatobaculum longum ACC2: Propanoate metabolism
Organism: Stomatobaculum longum ACC2
3 reactions and 3 genes.

1. 2-Oxobutanoate formate lyase, EC 2.3.1.54
   2-Oxobutanoate + CoA => Formate + Propanoyl-CoA  (cytosol)
   Genes: hypD [HMPREF9623_RS07615]

2. Phosphate acetyltransferase, EC 2.3.1.8
   phosphate + Propanoyl-CoA => CoA + Propanoyl phosphate  (cytosol)
   Genes: pta [HMPREF9623_RS00450]

3. Propionate kinase, EC 2.7.2.1
   ADP + Propanoyl phosphate <=> ATP + Propionate  (cytosol)
   Genes: HMPREF9623_RS00445